Phosphonate and phosphinate metabolism in Pseudoalteromonas sp. (strain SM9913)
Subsystem of Path2Models BMID000000141765, a genome-scale metabolic model of Pseudoalteromonas sp. (strain SM9913). It holds 2 reactions and 3 genes.
The model assigns no subsystems; reactions are grouped by the KEGG pathway of their KEGG reaction, so a group may be only a fragment of its pathway. Arrows are two-way because the pipeline did not curate directions.

1. Phosphonoacetate phosphonohydrolase (MNXR6705_i), EC 3.11.1.2
   H2O + hydrogen phosphonatoacetate(2-) <=> H(+) + acetate + phosphate  (intracellular)
   Genes: PSM_A1408 or PSM_A2793

2. acetyl-CoA:demethylphosphinothricin N-acetyltransferase (MNXR18463_i), EC 2.3.1.-
   H(+) + CoA + N-acetyl demethylphosphinothricin <=> acetyl-CoA(4-) + demethyl-phosphinothricin  (intracellular)
   Genes: PSM_A0523